2739433.3 (emmamglass/ProbioticsAndWomensHealth): Histidine metabolism
Organism: Erythrobacter mangrovi
18 reactions and 34 genes.
The model file names no subsystems; reactions are grouped by the subsystem or pathway that their identifiers have in BiGG, VMH, KEGG or MetaCyc, so a group may be only a fragment of its pathway.
Identifiers like gjf:M493_06945 are KEGG genes, often of other species, which seem to stand in for this genome's matching genes.

1. 4-imidazolone-5-propanoate amidohydrolase (rxn01642_c), EC 3.5.2.7
   4-Imidazolone-5-propanoate + H2O -> N-Formimino-L-glutamate  (cytosol)
   Genes: gjf:M493_06945 or celh:GXP71_16825 or say:TPY_0096 or emv:HQR01_13080 or bana:BARAN1_0593 or cauf:CSW63_18345 or agc:BSY240_2757

2. N-Formimino-L-glutamate iminohydrolase (rxn01640_c), EC 3.5.3.13
   H2O + N-Formimino-L-glutamate <-> NH3 + N-Formyl-L-glutamate  (cytosol)
   Genes: emv:HQR01_13085 or mno:Mnod_1040

3. N-Formyl-L-glutamate amidohydrolase (rxn00375_c), EC 3.5.1.68
   N-Formyl-L-glutamate + H2O <-> L-Glutamate + Formate  (cytosol)
   Genes: cgv:CGLAU_09865 or emv:HQR01_13070 or rle:RL4092

4. 5-Amino-2-oxopentanoate:2-oxoglutarate aminotransferase (rxn38148_c), EC 2.6.1.9
   L-Glutamate + imidazole acetol-phosphate <-> L-histidinol-phosphate + 2-Oxoglutarate  (cytosol)
   Genes: emv:HQR01_03990

5. HISTIDPHOS-RXN (rxn30698_c), EC 3.1.3.15
   H2O + L-histidinol-phosphate -> Phosphate + L-Histidinol  (cytosol)
   Genes: emv:HQR01_06300

6. Histidinol dehydrogenase (rxn19896_c), EC 1.1.1.23
   L-Histidinol + NAD <-> NADH + H+ + L-Histidinal  (cytosol)
   Genes: emv:HQR01_00440 or bcv:Bcav_2396

7. Histidinal dehydrogenase (rxn19892_c), EC 1.1.1.23
   L-Histidinal + H2O + NAD <-> NADH + 2 H+ + L-Histidine  (cytosol)
   Genes: emv:HQR01_00440 or bcv:Bcav_2396

8. S-adenosyl-L-methionine:L-histidine Nalpha-methyltransferase (rxn14097_c), EC 2.1.1.44
   L-Histidine + 3 S-Adenosyl-L-methionine <-> Hercynine + 3 S-Adenosyl-homocysteine + 3 H+  (cytosol)
   Genes: emv:HQR01_02070 or scl:sce7073

9. L-Histidine Ammonia-Lyase (Urocanate-Forming) (rxn00867_c), EC 4.3.1.3
   L-Histidine -> Urocanate + NH3  (cytosol)
   Genes: emv:HQR01_13075

10. 4,5-Dihydro-4-oxo-5-imidazolepropanoate hydro-lyase (rxn02085_c), EC 4.2.1.49
   4-Imidazolone-5-propanoate <-> Urocanate + H2O  (cytosol)
   Genes: emv:HQR01_13065

11. Phosphoribosyladenosine Triphosphate:Pyrophosphate Phosphoribosyltransferase (rxn19213_c), EC 2.4.2.17
   ATP + PRPP -> Phosphoribosyl-ATP + PPi + H+  (cytosol)
   Genes: emv:HQR01_01185 or emv:HQR01_00435

12. Phosphoribosyl-Atp Pyrophosphatase (rxn19898_c), EC 3.6.1.31
   H2O + Phosphoribosyl-ATP -> Phosphoribosyl-AMP + PPi + 2 H+  (cytosol)
   Genes: emv:HQR01_03360 or vff:VITFI_CDS0187

13. 1-(5-phospho-D-ribosyl)-AMP 1,6-hydrolase (rxn30697_c), EC 3.5.4.19
   H2O + Phosphoribosyl-AMP <-> phosphoribosylformiminoaicar-phosphate  (cytosol)
   Genes: efv:CHH26_08505 or vff:VITFI_CDS0187

14. 1-(5-Phosphoribosyl)-5-[(5-Phosphoribosylamino)Methylideneamino]Imidazole-4-Carboxamide Ketol-Isomerase (rxn20608_c), EC 5.3.1.16
   phosphoribosylformiminoaicar-phosphate <-> phosphoribulosylformimino-AICAR-phosphate  (cytosol)
   Genes: emv:HQR01_03370 or ngl:RG1141_CH40270

15. GLUTAMIDOTRANS-RXN (rxn19830_c), EC 2.4.2.-, 4.1.3.-, 4.3.2.10
   phosphoribulosylformimino-AICAR-phosphate + L-Glutamine -> L-Glutamate + H+ + D-erythro-imidazol-glycerol-phosphate + AICAR  (cytosol)
   Genes: emv:HQR01_03375 or rsy:RSUY_05230 or emv:HQR01_03365

16. D-erythro-1-(Imidazol-4-yl)glycerol 3-phosphate hydro-lyase (rxn30708_c), EC 4.2.1.19
   D-erythro-imidazol-glycerol-phosphate -> imidazole acetol-phosphate + H2O  (cytosol)
   Genes: emv:HQR01_03380

17. Imidazole acetaldehyde:NAD+ oxidoreductase (rxn32516_c), EC 1.2.1.3
   Imidazole acetaldehyde + H2O + NAD <-> 4-Imidazoleacetate + NADH + 2 H+  (cytosol)
   Genes: emv:HQR01_13790 or bxe:Bxe_A0172

18. N-Methylhistamine:Oxygen Oxidoreductase (Deaminating) (Copper-Containing) (rxn03195_c), EC 1.4.3.4
   3-Methylhistamine + H2O + O2 -> Methylimidazoleacetaldehyde + NH3 + H2O2  (cytosol)
   Genes: rhk:Kim5_PB00395

Genes: emv:HQR01_03380, gjf:M493_06945, celh:GXP71_16825, say:TPY_0096, emv:HQR01_13080, bana:BARAN1_0593, cauf:CSW63_18345, agc:BSY240_2757, emv:HQR01_02070, scl:sce7073, emv:HQR01_00440, bcv:Bcav_2396, emv:HQR01_03375, rsy:RSUY_05230, emv:HQR01_03365, emv:HQR01_13065, cgv:CGLAU_09865, emv:HQR01_13070, rle:RL4092, emv:HQR01_01185, emv:HQR01_00435, emv:HQR01_13790, bxe:Bxe_A0172, emv:HQR01_03370, ngl:RG1141_CH40270, emv:HQR01_13075, emv:HQR01_03990, emv:HQR01_06300, emv:HQR01_03360, vff:VITFI_CDS0187, rhk:Kim5_PB00395, efv:CHH26_08505, emv:HQR01_13085, mno:Mnod_1040